7-cyano-7-deazaguanine biosynthesis in Mycobacterium simiae

Class: Purine metabolism. Proteins placed by automatic annotation (unreviewed entries).

Member: 6-carboxytetrahydropterin synthase (EC 4.1.2.50). Genes: F0Q45_14745 (A0A5B1BLE4), F0Q45_14750 (A0A5B1BR38), F0Q45_12090 (A0A5B1BSE4)
  7,8-dihydroneopterin 3'-triphosphate + H2O = 6-carboxy-5,6,7,8-tetrahydropterin + triphosphate + acetaldehyde + 2 H(+) [RHEA:27966]
